Organism: Cognatilysobacter lacus. Proteins placed by automatic annotation (unreviewed entries).

Sub-pathway: heme O from protoheme
Step 1 of 1: heme o synthase (EC 2.5.1.141). Genes: cyoE (FW784_01625, A0A5D8ZBS3)
  heme b + (2E,6E)-farnesyl diphosphate + H2O = Fe(II)-heme o + diphosphate [RHEA:28070]

Pathway: heme O biosynthesis (porphyrin-containing compound metabolism) in Cognatilysobacter lacus.
